MAP1S: predicted functional interactions
Reactome functional interaction network. Organism: Homo sapiens.

- MAP1S has a predicted functional interaction (classifier score) with HDAC4 (0.91), KIF3A (0.88), MAP1LC3A (0.91), MAP1LC3B (0.93), RASSF5 (0.89), STK4 (0.91), STRN (0.91).